A KEGG organism pathway
Organism: Moschus berezovskii (Chinese forest musk deer) (Eukaryotes > Animals > Mammals > Artiodactyla)
The steps and any description are KEGG's general ones. This genome's genes are matched to them by orthology.

Interactions and regulation (reference wiring, genes placed by orthology):
- AGT activates AGTR1.
- AGTR1 indirectly activates TGFB2/TGFB3 and TGFB1.
- TGFB1 activates TGFBR2.
- TGFB2/TGFB3 activates TGFBR2.
- TGFBR1 phosphorylates SMAD2/SMAD3.
- SMAD2/SMAD3 activates SMAD4.
- Calcium cation activates PRKCA group (PRKCA, PRKCB, PRKCD, PRKCE, PRKCZ).
- PRKCA group indirectly activates MAPK1/MAPK3, MAPK12 group (MAPK12, MAPK11, MAPK13, MAPK14, 129545108 [P38]) and MAPK8/MAPK9/MAPK10 by phosphorylation.
- PRKCA group indirectly activates NOX1/CYBB/NOX4.
- MAPK12 group indirectly activates JUN and RELA/NFKB1.
- MAPK12 group indirectly activates SMAD2/SMAD3 by phosphorylation.
- JUN induces expression of TGFB1, AGER, VEGFA group (VEGFA, VEGFB, VEGFC, VEGFD), 129536764 [CCL2], SERPINE1, SELE, 129541343 [VCAM1]/129541398 [VCAM1], ICAM1/129558452 [ICAM1], MMP2, IL1A/IL1B, CXCL8, TNF, F3, EDN1 and THBD.
- RELA/NFKB1 induces expression of AGER, VEGFA group, 129536764 [CCL2], SERPINE1, SELE, 129541343 [VCAM1]/129541398 [VCAM1], ICAM1/129558452 [ICAM1], MMP2, IL1A/IL1B, CXCL8, TNF, F3, EDN1 and THBD.
- MAPK1/MAPK3 indirectly activates JUN and RELA/NFKB1.
- MAPK1/MAPK3 indirectly activates SMAD2/SMAD3 by phosphorylation.
- MAPK8/MAPK9/MAPK10 indirectly activates JUN and RELA/NFKB1.
- [Protein]-N(epsilon)-(carboxymethyl)lysine/[Protein]-N(epsilon)-(carboxyethyl)lysine/[Protein]-pyrraline activates AGER.
- AGER activates NOX1/CYBB/NOX4 and DIAPH1.
- AGER indirectly activates PLCD4 group (PLCD4, PLCD3, PLCD1, PLCB3, PLCB4, PLCB1, PLCB2, PLCG1, PLCG2, PLCE1) and PIK3CB group (PIK3CB, PIK3CD, PIK3R3, PIK3R1, PIK3R2).
- AGER activates JAK2 by phosphorylation.
- PLCD4 group activates Diacylglycerol and D-myo-Inositol 1,4,5-trisphosphate.
- Diacylglycerol activates PRKCA group.
- DIAPH1 indirectly activates RAC1 group (RAC1, CDC42, 129539810 [RAC1], 129554914 [RAC1]).
- RAC1 group indirectly activates MAPK8/MAPK9/MAPK10 and MAPK12 group.
- PIK3CB group indirectly activates AKT2/AKT1/AKT3 and CASP3.
- AKT2/AKT1/AKT3 indirectly activates RELA/NFKB1.
- JAK2 activates STAT3/129549901 [STAT3], STAT1/STAT3/129549901 [STAT3] and STAT5A/STAT5B by phosphorylation.
- STAT3/129549901 [STAT3] induces expression of PIM1 and NFATC1.
- PIM1 indirectly activates NFATC1.
- STAT5A/STAT5B induces expression of CCND1.
- STAT1/STAT3/129549901 [STAT3] induces expression of COL1A1/COL1A2.
- HRAS/KRAS/NRAS indirectly activates MAPK1/MAPK3 and MAPK12 group.
- N-Acylsphingosine indirectly activates MAPK8/MAPK9/MAPK10 and MAPK12 group.
- MAPK12 group indirectly activates FOXO1 and BAX.
- MAPK12 group indirectly inhibits BCL2.
- BAX indirectly activates CASP3.
- BCL2 indirectly activates CASP3.
- MAPK8/MAPK9/MAPK10 indirectly activates FOXO1 and BAX.
- MAPK8/MAPK9/MAPK10 indirectly inhibits BCL2.
- NOS3 indirectly activates MAPK12 group and MAPK8/MAPK9/MAPK10.
- AGER indirectly activates PRKCB.
- PRKCB indirectly activates MAPK8/MAPK9/MAPK10.
- MAPK8/MAPK9/MAPK10 indirectly activates EGR1.

Genes:
- PIK3CB (129547146): phosphatidylinositol 4,5-bisphosphate 3-kinase catalytic subunit beta isoform isoform X1 [K00922; EC 2.7.1.153]
- PIK3CD (129551508): phosphatidylinositol 4,5-bisphosphate 3-kinase catalytic subunit delta isoform isoform X1 [K00922; EC 2.7.1.153]
- PLCG1 (129563552): 1-phosphatidylinositol 4,5-bisphosphate phosphodiesterase gamma-1 isoform X1 [K01116; EC 3.1.4.11]
- MMP2 (129547097): 72 kDa type IV collagenase [K01398; EC 3.4.24.24]
- CDK4 (129536501): cyclin-dependent kinase 4 [K02089; EC 2.7.11.22]
- BAX (129546572): apoptosis regulator BAX isoform X1 [K02159]
- BCL2 (129549902): apoptosis regulator Bcl-2 isoform X1 [K02161]
- CASP3 (129549305): caspase-3 [K02187; EC 3.4.22.56]
- NFKB1 (129562101): nuclear factor NF-kappa-B p105 subunit isoform X1 [K02580]
- PIK3R3 (129540801): phosphatidylinositol 3-kinase regulatory subunit gamma isoform X1 [K02649]
- PIK3R1 (129553207): phosphatidylinositol 3-kinase regulatory subunit alpha [K02649]
- PIK3R2 (129559156): phosphatidylinositol 3-kinase regulatory subunit beta [K02649]
- PRKCA (129544793): protein kinase C alpha type isoform X1 [K02677; EC 2.7.11.13]
- HRAS (129548597): GTPase HRas isoform X1 [K02833]
- TNF (129543262): tumor necrosis factor isoform X1 [K03156]
- F3 (129540876): tissue factor isoform X1 [K03901]
- THBD (129559262): thrombomodulin [K03907]
- SERPINE1 (129545661): plasminogen activator inhibitor 1 isoform X1 [K03982]
- AGTR1 (129546793): type-1 angiotensin II receptor [K04166]
- MAPK1 (129542485): mitogen-activated protein kinase 1 [K04371; EC 2.7.11.24]
- MAPK3 (129545501): mitogen-activated protein kinase 3 [K04371; EC 2.7.11.24]
- IL1A (129539790): interleukin-1 alpha [K04383]
- TGFBR2 (129548192): TGF-beta receptor type-2 isoform X1 [K04388; EC 2.7.11.30]
- 129539810: ras-related C3 botulinum toxin substrate 1-like [K04392]
- RAC1 (129545763): ras-related C3 botulinum toxin substrate 1 isoform X1 [K04392]
- 129554914: ras-related C3 botulinum toxin substrate 1-like [K04392]
- CDC42 (129544365): cell division control protein 42 homolog [K04393]
- MAPK8 (129555633): mitogen-activated protein kinase 8 isoform X1 [K04440; EC 2.7.11.24]
- MAPK9 (129559467): mitogen-activated protein kinase 9 isoform X1 [K04440; EC 2.7.11.24]
- MAPK10 (129561625): mitogen-activated protein kinase 10 [K04440; EC 2.7.11.24]
- MAPK12 (129537071): mitogen-activated protein kinase 12 isoform X1 [K04441; EC 2.7.11.24]
- MAPK11 (129537073): mitogen-activated protein kinase 11 isoform X1 [K04441; EC 2.7.11.24]
- MAPK13 (129543604): mitogen-activated protein kinase 13 [K04441; EC 2.7.11.24]
- MAPK14 (129543888): mitogen-activated protein kinase 14 isoform X1 [K04441; EC 2.7.11.24]
- 129545108: mitogen-activated protein kinase 14-like [K04441; EC 2.7.11.24]
- NFATC1 (129549652): nuclear factor of activated T-cells, cytoplasmic 1 isoform X1 [K04446]
- JAK2 (129557601): tyrosine-protein kinase JAK2 [K04447; EC 2.7.10.2]
- JUN (129540610): transcription factor Jun [K04448]
- AKT2 (129546814): RAC-beta serine/threonine-protein kinase [K04456; EC 2.7.11.1]
- AKT1 (129550706): RAC-alpha serine/threonine-protein kinase [K04456; EC 2.7.11.1]
- AKT3 (129551602): RAC-gamma serine/threonine-protein kinase isoform X1 [K04456; EC 2.7.11.1]
- SMAD2 (129549831): mothers against decapentaplegic homolog 2 isoform X1 [K04500]
- SMAD4 (129549854): mothers against decapentaplegic homolog 4 [K04501]
- CCND1 (129548664): G1/S-specific cyclin-D1 [K04503]
- IL1B (129539906): interleukin-1 beta [K04519]
- TGFBR1 (129556858): TGF-beta receptor type-1 isoform X1 [K04674; EC 2.7.11.30]
- STAT3 (129544425): signal transducer and activator of transcription 3 [K04692]
- 129549901: signal transducer and activator of transcription 3-like [K04692]
- PIM1 (129543616): serine/threonine-protein kinase pim-1 [K04702; EC 2.7.11.1]
- RELA (129548767): transcription factor p65 [K04735]
- VEGFA (129543220): vascular endothelial growth factor A [K05448]
- VEGFC (129549287): vascular endothelial growth factor C [K05449]
- VEGFD (129564310): vascular endothelial growth factor D isoform X1 [K05449]
- FN1 (129537610): fibronectin isoform X1 [K05717]
- DIAPH1 (129558488): LOW QUALITY PROTEIN: protein diaphanous homolog 1 [K05740]
- PLCD4 (129537808): 1-phosphatidylinositol 4,5-bisphosphate phosphodiesterase delta-4 isoform X1 [K05857; EC 3.1.4.11]
- PLCD3 (129544503): 1-phosphatidylinositol 4,5-bisphosphate phosphodiesterase delta-3 isoform X1 [K05857; EC 3.1.4.11]
- PLCD1 (129548145): 1-phosphatidylinositol 4,5-bisphosphate phosphodiesterase delta-1 isoform X1 [K05857; EC 3.1.4.11]
- PLCB3 (129548814): 1-phosphatidylinositol 4,5-bisphosphate phosphodiesterase beta-3 isoform X1 [K05858; EC 3.1.4.11]
- PLCB4 (129556526): 1-phosphatidylinositol 4,5-bisphosphate phosphodiesterase beta-4 isoform X1 [K05858; EC 3.1.4.11]
- PLCB1 (129556560): 1-phosphatidylinositol 4,5-bisphosphate phosphodiesterase beta-1 isoform X1 [K05858; EC 3.1.4.11]
- PLCB2 (129563187): 1-phosphatidylinositol 4,5-bisphosphate phosphodiesterase beta-2 isoform X1 [K05858; EC 3.1.4.11]
- PLCG2 (129547229): 1-phosphatidylinositol 4,5-bisphosphate phosphodiesterase gamma-2 [K05859; EC 3.1.4.11]
- PLCE1 (129555525): 1-phosphatidylinositol 4,5-bisphosphate phosphodiesterase epsilon-1 isoform X1 [K05860; EC 3.1.4.11]
- PRKCD (129547928): protein kinase C delta type [K06068; EC 2.7.11.13]
- COL1A1 (129544266): collagen alpha-1(I) chain [K06236]
- COL1A2 (129552228): collagen alpha-2(I) chain [K06236]
- COL4A4 (129538374): collagen alpha-4(IV) chain isoform X1 [K06237]
- COL4A3 (129538376): collagen alpha-3(IV) chain isoform X1 [K06237]
- COL4A2 (129556509): collagen alpha-2(IV) chain [K06237]
- COL4A1 (129556510): collagen alpha-1(IV) chain [K06237]
- COL4A6 (129564249): collagen alpha-6(IV) chain isoform X1 [K06237]
- COL4A5 (129564349): collagen alpha-5(IV) chain [K06237]
- 129558452: intercellular adhesion molecule 1 isoform X1 [K06490]
- ICAM1 (129558453): LOW QUALITY PROTEIN: intercellular adhesion molecule 1-like [K06490]
- SELE (129551099): E-selectin [K06494]
- 129541343: vascular cell adhesion protein 1-like isoform X1 [K06527]
- 129541398: vascular cell adhesion protein 1-like [K06527]
- CDKN1B (129536837): cyclin-dependent kinase inhibitor 1B [K06624]
- FOXO1 (129556309): forkhead box protein O1 [K07201]
- KRAS (129537164): GTPase KRas isoform X1 [K07827]
- NRAS (129541808): GTPase NRas [K07828]
- NOX1 (129564165): LOW QUALITY PROTEIN: NADPH oxidase 1 [K08008]
- EGR1 (129559101): early growth response protein 1 [K09203]
- AGT (129555920): angiotensinogen isoform X1 [K09821]
- CXCL8 (129562064): interleukin-8 [K10030]
- STAT1 (129537915): signal transducer and activator of transcription 1-alpha/beta [K11220]
- STAT5A (129544422): signal transducer and activator of transcription 5A [K11223]
- STAT5B (129544423): signal transducer and activator of transcription 5B isoform X1 [K11224]
- NOS3 (129552779): nitric oxide synthase, endothelial [K13242; EC 1.14.13.39]
- TGFB1 (129546785): transforming growth factor beta-1 proprotein isoform X1 [K13375]
- TGFB2 (129551685): transforming growth factor beta-2 proprotein isoform X1 [K13376]
- TGFB3 (129562431): transforming growth factor beta-3 proprotein [K13377]
- 129536764: C-C motif chemokine 2 [K14624]
- EDN1 (129543632): endothelin-1 [K16366]
- VEGFB (129548822): vascular endothelial growth factor B isoform X1 [K16858]
- PRKCE (129539824): protein kinase C epsilon type [K18050; EC 2.7.11.13]
- PRKCZ (129551440): protein kinase C zeta type isoform X1 [K18952; EC 2.7.11.13]
- PRKCB (129545462): protein kinase C beta type isoform X1 [K19662; EC 2.7.11.13]
- COL3A1 (129537787): collagen type III alpha [K19720]
- AGER (129543130): advanced glycosylation end product-specific receptor isoform X1 [K19722]
- CYBB (129564517): cytochrome b-245 heavy chain [K21421; EC 1.-.-.-]
- NOX4 (129549082): NADPH oxidase 4 isoform X1 [K21423; EC 1.6.3.-]
- SMAD3 (129562707): mothers against decapentaplegic homolog 3 isoform X1 [K23605]

Name of this pathway: AGE-RAGE signaling pathway in diabetic complications - Moschus berezovskii (Chinese forest musk deer)
KEGG pathway mbez04933
Class: Human Diseases > Endocrine and metabolic disease
